A KEGG organism pathway
Organism: Stanieria cyanosphaera (Prokaryotes > Bacteria > Cyanobacteriota > Stanieria)
Projected from a reference pathway through KEGG orthologs, so not all of it need apply to this organism.

Reactions
* Urea => CO2. Urea + H2O <=> CO2 + 2 Ammonia (R00131, EC 3.5.1.5). Catalysed by urease subunit alpha: Sta7437_2990; urease subunit beta: Sta7437_4048; urease subunit gamma: Sta7437_4049.
* Urea => HCO3-. Urea + 2 H2O <=> HCO3- + 2 Ammonia (R13420, EC 3.5.1.5). Catalysed by urease subunit alpha: Sta7437_2990; urease subunit beta: Sta7437_4048; urease subunit gamma: Sta7437_4049.
* 1-Carboxybiuret => Urea-1,3-dicarboxylate. 1-Carboxybiuret + H2O <=> Urea-1,3-dicarboxylate + Ammonia (R12333, EC 3.5.1.131). Catalysed by 1-carboxybiuret hydrolase: Sta7437_1016.

Name of this pathway: Atrazine degradation - Stanieria cyanosphaera
KEGG pathway scs00791
Class: Metabolism > Xenobiotics biodegradation and metabolism
